Pathway: Teichoic acid biosynthesis - Candidatus Electronema aureum
KEGG pathway eaq00552
Organism: Candidatus Electronema aureum (Prokaryotes > Bacteria > Thermodesulfobacteriota > Electronema)
Derived from the reference map by orthology, which does not show that the pathway is active here.
Only part of this genome's gene assignments is listed here.
Class: Metabolism > Glycan biosynthesis and metabolism

## Reactions
di-trans,poly-cis-Undecaprenyl diphosphate => di-trans,poly-cis-Undecaprenyl phosphate. di-trans,poly-cis-Undecaprenyl diphosphate + H2O <=> di-trans,poly-cis-Undecaprenyl phosphate + Orthophosphate (R05627, EC 3.6.1.27). Catalysed by undecaprenyl-diphosphatase: uppP (LDFHOB_11810).
